# Amino acid metabolism > biosynthesis > shikimate family > phenylalanine and tyrosine > arogenate dehydrogenase (ADH)

Organism: Oryza sativa ssp. japonica
Source: MapMan bin assignment (PLAZA 5.0)

Genes assigned to this bin (3):
- LOC4342026 (arogenate dehydrogenase 2, chloroplastic)
- LOC107277437 (arogenate dehydrogenase 2, chloroplastic)
- LOC4341232 (arogenate dehydrogenase 2, chloroplastic)

Identifier: 4.1.5.2.3
Parent bin: Amino acid metabolism > biosynthesis > shikimate family > phenylalanine and tyrosine
